Histidine metabolism in Asticcacaulis excentricus CB 48
Subsystem of EMBL GEMs Asticcacaulis excentricus CB 48, a genome-scale metabolic model of Asticcacaulis excentricus CB 48. It holds 10 reactions and 10 genes.
The model file names no subsystems; reactions are grouped by the subsystem or pathway that their identifiers have in BiGG, VMH, KEGG or MetaCyc, so a group may be only a fragment of its pathway.

reaction | equation | compartment | EC | gene rule | PMID
Histidinol-phosphatase | H2O + L-Histidinol phosphate -> L-Histidinol + Phosphate | cytosol | 3.1.3.15 | WP_013478334.1 or WP_013479212.1 | -
Histidinol dehydrogenase | H2O + L-Histidinol + 2 NAD+ -> 3 H+ + L-Histidine + 2 NADH | cytosol | 1.1.1.23 | WP_013478335.1 | -
N-Formyl-L-glutamate amidohydrolase | H2O + N-Formyl-L-glutamate -> Formate + L-Glutamate + 2 H+ | cytosol | 3.5.1.68 | WP_013479017.1 | -
Phosphoribosylpyrophosphate synthetase | ATP + Alpha-D-Ribose 5-phosphate <-> AMP + H+ + 5-Phospho-alpha-D-ribose 1-diphosphate | cytosol | 2.7.6.1 | WP_013478660.1 | -
ATP phosphoribosyltransferase | ATP + 5-Phospho-alpha-D-ribose 1-diphosphate -> Diphosphate + 1-(5-Phosphoribosyl)-ATP | cytosol | 2.4.2.17 | WP_013478336.1 | -
Phosphoribosyl-ATP pyrophosphatase | H2O + 1-(5-Phosphoribosyl)-ATP -> H+ + Diphosphate + 1-(5-Phosphoribosyl)-AMP | cytosol | 3.6.1.31 | WP_013478330.1 | -
Phosphoribosyl-AMP cyclohydrolase | H2O + 1-(5-Phosphoribosyl)-AMP -> 1-(5-Phosphoribosyl)-5-[(5-phosphoribosylamino)methylideneamino]imidazole-4-carboxamide | cytosol | 3.5.4.19 | WP_013478330.1 | -
1-(5-phosphoribosyl)-5-[(5-phosphoribosylamino)methylideneamino)imidazole-4-carboxamide isomerase | 1-(5-Phosphoribosyl)-5-[(5-phosphoribosylamino)methylideneamino]imidazole-4-carboxamide <-> 5-[(5-phospho-1-deoxyribulos-1-ylamino)methylideneamino]-1-(5-phosphoribosyl)imidazole-4-carboxamide | cytosol | 5.3.1.16 | WP_013478332.1 | -
Imidazole-glycerol-3-phosphate synthase | L-Glutamine + 5-[(5-phospho-1-deoxyribulos-1-ylamino)methylideneamino]-1-(5-phosphoribosyl)imidazole-4-carboxamide -> 5-Amino-1-(5-Phospho-D-ribosyl)imidazole-4-carboxamide + D-erythro-1-(Imidazol-4-yl)glycerol 3-phosphate + L-Glutamate + H+ | cytosol | 4.1.3.- | WP_013478331.1 and WP_013478333.1 | -
Imidazoleglycerol-phosphate dehydratase | D-erythro-1-(Imidazol-4-yl)glycerol 3-phosphate -> H2O + 3-(Imidazol-4-yl)-2-oxopropyl phosphate | cytosol | 4.2.1.19 | WP_013478334.1 | -

Genes: WP_013478336.1, WP_013478335.1, WP_013478334.1, WP_013479212.1, WP_013478331.1, WP_013478333.1, WP_013479017.1, WP_013478330.1, WP_013478332.1, WP_013478660.1